Arginine biosynthesis in Pseudactinotalea HY158

Genome GCF_009660225.1 (Actinomycetota); 12 of 12 orthologous groups present.

- ArgA, N-acetylglutamate synthase (COG1246; EC 2.3.1.1): GCE65_RS14280 (WP_228759973.1, 172 aa)
- ArgJ, Glutamate N-acetyltransferase (ornithine transacetylase) (COG1364; EC 2.3.1.1;EC 2.3.1.35): GCE65_RS05780 (WP_153877717.1, 390 aa)
- ArgB, N-acetylglutamate kinase (COG0548; EC 2.7.2.8): GCE65_RS05785 (WP_153877718.1, 329 aa)
- ArgC, N-acetyl-gamma-glutamylphosphate reductase (COG0002; EC 1.2.1.38): GCE65_RS05775 (WP_152910370.1, 355 aa)
- ArgD, Acetylornithine aminotransferase (COG0160; EC 2.6.1.11): GCE65_RS03060 (WP_153877341.1, 422 aa), GCE65_RS15955 (WP_153879071.1, 419 aa)
- ArgD, Acetylornithine aminotransferase (COG4992; EC 2.6.1.11;EC 2.6.1.17): GCE65_RS02900 (WP_153877320.1, 390 aa), GCE65_RS05790 (WP_152910372.1, 433 aa)
- ArgE, Acetylornithine deacetylase (COG0624; EC 3.5.1.16): GCE65_RS05480 (WP_153877670.1, 455 aa), GCE65_RS06265 (WP_152818797.1, 445 aa)
- CarA, Carbamoylphosphate synthase small subunit (COG0505; EC 6.3.5.5): GCE65_RS07475 (WP_153877944.1, 391 aa)
- CarB, Carbamoylphosphate synthase large subunit (COG0458; EC 6.3.5.5): GCE65_RS07480 (WP_153877945.1, 1136 aa)
- ArgF, Ornithine carbamoyltransferase (COG0078; EC 2.1.3.3): GCE65_RS05795 (WP_152910373.1, 325 aa)
- ArgG, Argininosuccinate synthase (COG0137; EC 6.3.4.5): GCE65_RS05805 (WP_152910374.1, 418 aa)
- ArgH, Argininosuccinate lyase (COG0165; EC 4.3.2.1): GCE65_RS05810 (WP_153877720.1, 471 aa)
